Coenzyme metabolism > lipoic acid biosynthesis
Brassica napus, MapMan bin assignment (PLAZA 5.0)

Identifier: 7.15
Parent bin: Coenzyme metabolism
Child terms with annotated genes: Coenzyme metabolism > lipoic acid biosynthesis > lipoate synthase (2); Coenzyme metabolism > lipoic acid biosynthesis > lipoyltransferase (9)

Coenzyme metabolism > lipoic acid biosynthesis > lipoate synthase (2):
C08p41980 A09p58690

Coenzyme metabolism > lipoic acid biosynthesis > lipoyltransferase (9):
A01p07120, A08p18900, A08p36800, A08p36820, A10p03070, C01p07880, C05p02830, C08p01270, C08p01320
